Pyridoxal 5'-phosphate biosynthesis in Cytospora leucostoma

Class: Cofactor biosynthesis. Proteins placed by automatic annotation (unreviewed entries).

Member: pyridoxal 5'-phosphate synthase (glutamine hydrolyzing) (EC 4.3.3.6). Genes: VPNG_08957 (A0A423VW05)
  aldehydo-D-ribose 5-phosphate + D-glyceraldehyde 3-phosphate + L-glutamine = pyridoxal 5'-phosphate + L-glutamate + phosphate + 3 H2O + H(+) [RHEA:31507]
